Organism: Lachancea lanzarotensis. Proteins placed by automatic annotation (unreviewed entries).

Sub-pathway: dUMP from dCTP (dUTP route)
Step 2 of 2: dUTP diphosphatase (EC 3.6.1.23). Genes: LALA0_S01e14642g (A0A0C7N581)
  dUTP + H2O = dUMP + diphosphate + H(+) [RHEA:10248]

Pathway: dUMP biosynthesis (pyrimidine metabolism) in Lachancea lanzarotensis.
